MapMan bin: Protein biosynthesis > organelle machinery > mitochondrial ribosome > large ribosomal subunit proteome > component mtRPL29
Species: Punica granatum
Database: MapMan bin assignment (PLAZA 5.0)
Identifier: 17.7.1.1.26
Parent bin: Protein biosynthesis > organelle machinery > mitochondrial ribosome > large ribosomal subunit proteome

Genes assigned to this bin (1):
- PGR083G1798
